A KEGG organism pathway
Organism: Aurantiacibacter atlanticus (Prokaryotes > Bacteria > Alphaproteobacteria > Aurantiacibacter)
Genes are placed on KEGG's reference pathway by orthology. The organism may not use every step.

## Genes
  CP97_00135: NAD-dependent 7-alpha-hydroxysteroid dehydrogenase [K00076; EC 1.1.1.159]

This pathway is Secondary bile acid biosynthesis - Aurantiacibacter atlanticus.
KEGG pathway ery00121
Class: Metabolism > Lipid metabolism
